MapMan bin: Protein homeostasis > protein quality control > ER Quality Control (ERQC) machinery > calnexin/calreticulin chaperone system > alpha-1,2 mannosidase (MNS)
Species: Lonicera japonica
Database: MapMan bin assignment (PLAZA 5.0)
Identifier: 19.1.1.1.3
Parent bin: Protein homeostasis > protein quality control > ER Quality Control (ERQC) machinery > calnexin/calreticulin chaperone system

Genes assigned to this bin (1):
- Lj2A306G66
